A KEGG organism pathway
Organism: Plesiomonas shigelloides (Prokaryotes > Bacteria > Enterobacteria > Plesiomonas)
Projected from a reference pathway through KEGG orthologs, so not all of it need apply to this organism.
Only part of this genome's gene assignments is listed here.

Genes
* ligA (SAMEA2665130_0714): DNA ligase [K01972; EC 6.5.1.2]
* polA (SAMEA2665130_2944): DNA polymerase I [K02335; EC 2.7.7.7]
* uvrD (SAMEA2665130_2963): DNA helicase II [K03657; EC 5.6.2.4]
* uvrA (SAMEA2665130_2989): excinuclease ABC subunit A [K03701]
* uvrB (SAMEA2665130_1304): excinuclease ABC subunit B [K03702]
* uvrC (SAMEA2665130_1192): excinuclease ABC subunit C [K03703]
* mfd (SAMEA2665130_1826): Transcription-repair-coupling factor [K03723; EC 5.6.2.4]

The pathway described above: Nucleotide excision repair - Plesiomonas shigelloides
KEGG pathway pshi03420
Class: Genetic Information Processing > Replication and repair
